# Carbohydrate metabolism > sucrose metabolism > degradation > sucrose synthase

Organism: Cucumis sativus
Source: MapMan bin assignment (MapMan store resource 536)

Genes assigned to this bin (4):
- csav3_1g005170
- csav3_4g000970
- csav3_5g020420
- csav3_1g041400

Identifier: 3.1.4.2
Parent bin: Carbohydrate metabolism > sucrose metabolism > degradation
